Protein lipoylation via endogenous pathway in Microbulbifer marinus

Class: Protein modification. Proteins placed by automatic annotation (unreviewed entries).

Sub-pathway: protein N(6)-(lipoyl)lysine from octanoyl-[acyl-carrier-protein]
Step 1 of 2: lipoyl(octanoyl) transferase (EC 2.3.1.181). Genes: lipB (SAMN05216562_1432, A0A1H3XAD2)
  octanoyl-[ACP] + L-lysyl-[protein] = N(6)-octanoyl-L-lysyl-[protein] + holo-[ACP] + H(+) [RHEA:17665]
Step 2 of 2: lipoyl synthase (EC 2.8.1.8). Genes: lipA (SAMN05216562_1431, A0A1H3XAA1)
  [[Fe-S] cluster scaffold protein carrying a second [4Fe-4S](2+) cluster] + N(6)-octanoyl-L-lysyl-[protein] + 2 oxidized [2Fe-2S]-[ferredoxin] + 2 S-adenosyl-L-methionine + 4 H(+) = [[Fe-S] cluster scaffold protein] + N(6)-[(R)-dihydrolipoyl]-L-lysyl-[protein] + 4 Fe(3+) + 2 hydrogen sulfide + 2 5'-deoxyadenosine + 2 L-methionine + 2 reduced [2Fe-2S]-[ferredoxin] [RHEA:16585]
